IMP biosynthesis via de novo pathway in Clupea harengus

Class: Purine metabolism. Proteins placed by automatic annotation (unreviewed entries).

Sub-pathway: 5-amino-1-(5-phospho-D-ribosyl)imidazole from N(2)-formyl-N(1)-(5-phospho-D-ribosyl)glycinamide
Step 2 of 2: phosphoribosylformylglycinamidine cyclo-ligase (EC 6.3.3.1); phosphoribosylamine--glycine ligase (EC 6.3.4.13); phosphoribosylglycinamide formyltransferase 1 (EC 2.1.2.2). Genes: gart (A0A6P3VGC2)
  2-formamido-N(1)-(5-O-phospho-beta-D-ribosyl)acetamidine + ATP = 5-amino-1-(5-phospho-beta-D-ribosyl)imidazole + ADP + phosphate + H(+) [RHEA:23032]
  5-phospho-beta-D-ribosylamine + glycine + ATP = N(1)-(5-phospho-beta-D-ribosyl)glycinamide + ADP + phosphate + H(+) [RHEA:17453]
  N(1)-(5-phospho-beta-D-ribosyl)glycinamide + (6R)-10-formyltetrahydrofolate = N(2)-formyl-N(1)-(5-phospho-beta-D-ribosyl)glycinamide + (6S)-5,6,7,8-tetrahydrofolate + H(+) [RHEA:15053]

Sub-pathway: 5-amino-1-(5-phospho-D-ribosyl)imidazole-4-carboxamide from 5-amino-1-(5-phospho-D-ribosyl)imidazole-4-carboxylate
Step 2 of 2: adenylosuccinate lyase (EC 4.3.2.2). Genes: adsl (A0A8M1KL89)
  (2S)-2-[5-amino-1-(5-phospho-beta-D-ribosyl)imidazole-4-carboxamido]succinate = 5-amino-1-(5-phospho-beta-D-ribosyl)imidazole-4-carboxamide + fumarate [RHEA:23920]
  N(6)-(1,2-dicarboxyethyl)-AMP = fumarate + AMP [RHEA:16853]

Sub-pathway: IMP from 5-formamido-1-(5-phospho-D-ribosyl)imidazole-4-carboxamide
Step 1 of 1: IMP cyclohydrolase (EC 3.5.4.10); phosphoribosylaminoimidazolecarboxamide formyltransferase (EC 2.1.2.3). Genes: atic (A0A6P3WDY1)
  IMP + H2O = 5-formamido-1-(5-phospho-D-ribosyl)imidazole-4-carboxamide [RHEA:18445]
  (6R)-10-formyltetrahydrofolate + 5-amino-1-(5-phospho-beta-D-ribosyl)imidazole-4-carboxamide = 5-formamido-1-(5-phospho-D-ribosyl)imidazole-4-carboxamide + (6S)-5,6,7,8-tetrahydrofolate [RHEA:22192]
  10-formyldihydrofolate + 5-amino-1-(5-phospho-beta-D-ribosyl)imidazole-4-carboxamide = 5-formamido-1-(5-phospho-D-ribosyl)imidazole-4-carboxamide + 7,8-dihydrofolate [RHEA:59144]

Sub-pathway: N(1)-(5-phospho-D-ribosyl)glycinamide from 5-phospho-alpha-D-ribose 1-diphosphate
Step 1 of 2: amidophosphoribosyltransferase (EC 2.4.2.14). Genes: ppat (A0A6P8G3A0)
  5-phospho-beta-D-ribosylamine + L-glutamate + diphosphate = 5-phospho-alpha-D-ribose 1-diphosphate + L-glutamine + H2O [RHEA:14905]

Not placed at a step:
Other members. Genes: paics (A0A6P3VP25), pfas (A0A6P3VZ31)
